A KEGG organism pathway
Organism: Streptococcus ferus (Prokaryotes > Bacteria > Bacilli > Streptococcus)
The steps and any description are KEGG's general ones. This genome's genes are matched to them by orthology.

[Reactions]
- 1-Hydroxymethylnaphthalene => 1-Naphthaldehyde. 1-Hydroxymethylnaphthalene + NAD+ <=> 1-Naphthaldehyde + NADH + H+ (R06917, EC 1.1.1.1). Catalysed by acetaldehyde dehydrogenase / alcohol dehydrogenase: adhE (NCTC12278_00106).
- (2-Naphthyl)methanol => 2-Naphthaldehyde. (2-Naphthyl)methanol + NAD+ <=> 2-Naphthaldehyde + NADH + H+ (R06927, EC 1.1.1.1). Catalysed by acetaldehyde dehydrogenase / alcohol dehydrogenase: adhE.

Name of this pathway: Naphthalene degradation - Streptococcus ferus
KEGG pathway sfer00626
Class: Metabolism > Xenobiotics biodegradation and metabolism
